Translation factors in Candidatus Falkowbacteria bacterium

Genome GCA_016699775.1 (Other_Bacteria); 9 of 21 orthologous groups present.

- TufA, Translation elongation factor EF-Tu, a GTPase (COG0050): IPN41_02940 (QQS60058.1, 395 aa)
- Pth, Peptidyl-tRNA hydrolase (COG0193; EC 3.1.1.29): IPN41_00745 (QQS60494.1, 182 aa)
  an N-acyl-L-alpha-aminoacyl-tRNA + H2O = an N-acyl-L-amino acid + a tRNA + H(+)
- PrfA, Protein chain release factor RF1 (COG0216): IPN41_03625 (QQS60184.1, 351 aa)
- Efp, Translation elongation factor P (EF-P)/translation initiation factor 5A (eIF-5A) (COG0231): IPN41_00040 (QQS60369.1, 185 aa)
- Tsf, Translation elongation factor EF-Ts (COG0264): IPN41_01295 (QQS60596.1, 265 aa)
- InfC, Translation initiation factor IF-3 (COG0290): IPN41_00395 (QQS60431.1, 186 aa)
- InfA, Translation initiation factor IF-1 (COG0361): IPN41_02275 (QQS60778.1, 75 aa)
- FusA, Translation elongation factor EF-G, a GTPase (COG0480): IPN41_02950 (QQS60060.1, 695 aa)
- InfB, Translation initiation factor IF-2, a GTPase (COG0532): IPN41_00930 (QQS60529.1, 661 aa)
Not found in this genome: SUI1 (COG0023), SUI2 (COG1093), GCD2 (COG1184), PrfB (COG1186), eRF1 (COG1503), GCD7 (COG1601), TIF6 (COG1976), EFB1 (COG2092), SelB (COG3276), PrfC (COG4108), TEF1 (COG5256), GCD11 (COG5257)
